RNA polymerase - Periweissella cryptocerci
KEGG pathway wei03020
Organism: Periweissella cryptocerci (Prokaryotes > Bacteria > Bacilli > Periweissella)
The steps and any description are KEGG's general ones. This genome's genes are matched to them by orthology.
Only part of this genome's gene assignments is listed here.
Class: Genetic Information Processing > Transcription

## Genes
EQG49_05785: DNA-directed RNA polymerase subunit alpha [K03040; EC 2.7.7.6]
EQG49_05985: DNA-directed RNA polymerase subunit beta [K03043; EC 2.7.7.6]
rpoC (EQG49_05980): DNA-directed RNA polymerase subunit beta' [K03046; EC 2.7.7.6]
EQG49_08190: DNA-directed RNA polymerase subunit delta [K03048]
EQG49_01830: DNA-directed RNA polymerase subunit omega [K03060; EC 2.7.7.6]
